Organism: Neisseria lactamica. Proteins placed by automatic annotation (unreviewed entries).

Other members. Genes: acpP_2 (NCTC10616_01619, A0A1V0DRQ7)

Pathway: KDO(2)-lipid A biosynthesis (glycolipid biosynthesis) in Neisseria lactamica.
